Tetrahydrofolate biosynthesis in Rothia terrae

Class: Cofactor biosynthesis. Proteins placed by automatic annotation (unreviewed entries).

Sub-pathway: 2-amino-4-hydroxy-6-hydroxymethyl-7,8-dihydropteridine diphosphate from 7,8-dihydroneopterin triphosphate
Step 3 of 4: dihydroneopterin aldolase (EC 4.1.2.25). Genes: folB (IDM49_01515, A0A7H2BEA9)
  7,8-dihydroneopterin = 6-hydroxymethyl-7,8-dihydropterin + glycolaldehyde [RHEA:10540]
Step 4 of 4: 2-amino-4-hydroxy-6-hydroxymethyldihydropteridine diphosphokinase (EC 2.7.6.3). Genes: folK (IDM49_01520, A0A7H2BEB0)
  6-hydroxymethyl-7,8-dihydropterin + ATP = (7,8-dihydropterin-6-yl)methyl diphosphate + AMP + H(+) [RHEA:11412]

Sub-pathway: 7,8-dihydrofolate from 2-amino-4-hydroxy-6-hydroxymethyl-7,8-dihydropteridine diphosphate and 4-aminobenzoate
Step 1 of 2: dihydropteroate synthase (EC 2.5.1.15). Genes: folP (IDM49_01510, A0A7H2BEA8)
  (7,8-dihydropterin-6-yl)methyl diphosphate + 4-aminobenzoate = 7,8-dihydropteroate + diphosphate [RHEA:19949]

Not placed at a step:
Other members. Genes: IDM49_02950 (A0A7H2BF03)
